Organism: Caldanaerobacter subterraneus subsp. tengcongensis MB4. Proteins placed by automatic annotation (unreviewed entries).

Sub-pathway: ppGpp from GTP
Step 1 of 2: GTP diphosphokinase (EC 2.7.6.5). Genes: SpoT (TTE1195, Q8RAL8)
  GTP + ATP = guanosine 3'-diphosphate 5'-triphosphate + AMP [RHEA:22088]

Pathway: ppGpp biosynthesis (purine metabolism) in Caldanaerobacter subterraneus subsp. tengcongensis MB4.
